Organism: Natrialba asiatica DSM 12278. Proteins placed by automatic annotation (unreviewed entries).

Sub-pathway: (S)-malate from fumarate
Step 1 of 1: fumarate hydratase (EC 4.2.1.2). Genes: fumC (C481_10400, M0ART9)
  (S)-malate = fumarate + H2O [RHEA:12460]

Sub-pathway: isocitrate from oxaloacetate
Step 1 of 2: citrate synthase (unknown stereospecificity) (EC 2.3.3.16); citrate (Si)-synthase (EC 2.3.3.1). Genes: C481_20651 (M0AFJ3), C481_04838 (M0AYW8)
  oxaloacetate + acetyl-CoA + H2O = citrate + CoA + H(+) [RHEA:16845]

Sub-pathway: succinate from succinyl-CoA (ligase route)
Step 1 of 1: succinate--CoA ligase (ADP-forming) (EC 6.2.1.5); succinate--CoA ligase (GDP-forming) (EC 6.2.1.4). Genes: sucC (C481_09063, M0AUL5), sucD (C481_09068, M0AVN8)
  succinate + ATP + CoA = succinyl-CoA + ADP + phosphate [RHEA:17661]
  GTP + succinate + CoA = succinyl-CoA + GDP + phosphate [RHEA:22120]

Pathway: tricarboxylic acid cycle (carbohydrate metabolism) in Natrialba asiatica DSM 12278.
